A KEGG organism pathway
Organism: Niabella soli (Prokaryotes > Bacteria > Bacteroidota > Niabella)
Genes are placed on KEGG's reference pathway by orthology. The organism may not use every step.

Reaction sequence 1
(1) Pyruvate => (S)-2-Acetolactate. (S)-2-Acetolactate + CO2 <=> 2 Pyruvate (R00226, EC 2.2.1.6). Catalysed by acetolactate synthase I/II/III large subunit: NIASO_19460; acetolactate synthase I/III small subunit: NIASO_19450.
(2) (S)-2-Acetolactate <=> 3-Hydroxy-3-methyl-2-oxobutanoic acid (R05071, EC 1.1.1.86). Catalysed by ketol-acid reductoisomerase: NIASO_19435.
(3) 3-Hydroxy-3-methyl-2-oxobutanoic acid <=> (R)-2,3-Dihydroxy-3-methylbutanoate. (R)-2,3-Dihydroxy-3-methylbutanoate + NADP+ <=> 3-Hydroxy-3-methyl-2-oxobutanoic acid + NADPH + H+ (R04440, EC 1.1.1.86). Catalysed by ketol-acid reductoisomerase: NIASO_19435.
  Alternative to steps 2-3: (S)-2-Acetolactate => (R)-2,3-Dihydroxy-3-methylbutanoate. (R)-2,3-Dihydroxy-3-methylbutanoate + NADP+ <=> (S)-2-Acetolactate + NADPH + H+ (R04439, EC 1.1.1.86). Catalysed by ketol-acid reductoisomerase: NIASO_19435.
(4) (R)-2,3-Dihydroxy-3-methylbutanoate => 3-Methyl-2-oxobutanoic acid. (R)-2,3-Dihydroxy-3-methylbutanoate <=> 3-Methyl-2-oxobutanoic acid + H2O (R04441, EC 4.2.1.9). Catalysed by dihydroxy-acid dehydratase: NIASO_19470.
(5) 3-Methyl-2-oxobutanoic acid => L-Valine. L-Valine + 2-Oxoglutarate <=> 3-Methyl-2-oxobutanoic acid + L-Glutamate (R01214, EC 2.6.1.42). Catalysed by branched-chain amino acid aminotransferase: NIASO_09465, NIASO_17765, NIASO_19260.
(6) New starting compound: 2-Oxobutanoate => (S)-2-Aceto-2-hydroxybutanoate. Pyruvate + 2-Oxobutanoate <=> (S)-2-Aceto-2-hydroxybutanoate + CO2 (R08648, EC 2.2.1.6). Catalysed by acetolactate synthase I/II/III large subunit: NIASO_19460; acetolactate synthase I/III small subunit: NIASO_19450.
(7) (S)-2-Aceto-2-hydroxybutanoate <=> (R)-3-Hydroxy-3-methyl-2-oxopentanoate (R05069, EC 1.1.1.86). Catalysed by ketol-acid reductoisomerase: NIASO_19435.
(8) (R)-3-Hydroxy-3-methyl-2-oxopentanoate <=> (R)-2,3-Dihydroxy-3-methylpentanoate. (R)-2,3-Dihydroxy-3-methylpentanoate + NADP+ <=> (R)-3-Hydroxy-3-methyl-2-oxopentanoate + NADPH + H+ (R05068, EC 1.1.1.86). Catalysed by ketol-acid reductoisomerase: NIASO_19435.
(9) (R)-2,3-Dihydroxy-3-methylpentanoate => (S)-3-Methyl-2-oxopentanoic acid. (R)-2,3-Dihydroxy-3-methylpentanoate <=> (S)-3-Methyl-2-oxopentanoic acid + H2O (R05070, EC 4.2.1.9). Catalysed by dihydroxy-acid dehydratase: NIASO_19470.
(10) (S)-3-Methyl-2-oxopentanoic acid => L-Isoleucine. L-Isoleucine + 2-Oxoglutarate <=> (S)-3-Methyl-2-oxopentanoic acid + L-Glutamate (R02199, EC 2.6.1.42). Catalysed by branched-chain amino acid aminotransferase: NIASO_09465, NIASO_17765, NIASO_19260.

Reaction sequence 2
(1) Pyruvate => (R)-2-Methylmalate. Acetyl-CoA + Pyruvate + H2O <=> (R)-2-Methylmalate + CoA (R07399, EC 2.3.3.21). Catalysed by (R)-citramalate synthase: NIASO_00665.
(2) (R)-2-Methylmalate => 2-Methylmaleate. (R)-2-Methylmalate <=> 2-Methylmaleate + H2O (R03896, EC 4.2.1.35). Catalysed by 3-isopropylmalate/(R)-2-methylmalate dehydratase large subunit: NIASO_00675; 3-isopropylmalate/(R)-2-methylmalate dehydratase small subunit: NIASO_00670.
(3) 2-Methylmaleate => D-erythro-3-Methylmalate. 2-Methylmaleate + H2O <=> D-erythro-3-Methylmalate (R03898, EC 4.2.1.35). Catalysed by 3-isopropylmalate/(R)-2-methylmalate dehydratase large subunit: NIASO_00675; 3-isopropylmalate/(R)-2-methylmalate dehydratase small subunit: NIASO_00670.
(4) D-erythro-3-Methylmalate => 2-Oxobutanoate. 2-Oxobutanoate + CO2 + NADH + H+ <=> D-erythro-3-Methylmalate + NAD+ (R00994, EC 1.1.1.85). Catalysed by 3-isopropylmalate dehydrogenase: NIASO_00655, NIASO_19475.

Reaction sequence 3
(1) 3-Methyl-2-oxobutanoic acid + Acetyl-CoA => alpha-Isopropylmalate. alpha-Isopropylmalate + CoA <=> Acetyl-CoA + 3-Methyl-2-oxobutanoic acid + H2O (R01213, EC 2.3.3.13). Catalysed by 2-isopropylmalate synthase: NIASO_19480.
(2) alpha-Isopropylmalate <=> (2R,3S)-3-Isopropylmalate. alpha-Isopropylmalate <=> 2-Isopropylmaleate + H2O (R03968, EC 4.2.1.33). Catalysed by 3-isopropylmalate/(R)-2-methylmalate dehydratase large subunit: NIASO_00675; 3-isopropylmalate/(R)-2-methylmalate dehydratase small subunit: NIASO_00670. Then: (2R,3S)-3-Isopropylmalate <=> 2-Isopropylmaleate + H2O (R04001, EC 4.2.1.33). Catalysed by 3-isopropylmalate/(R)-2-methylmalate dehydratase large subunit: NIASO_00675; 3-isopropylmalate/(R)-2-methylmalate dehydratase small subunit: NIASO_00670.
(3) (2R,3S)-3-Isopropylmalate => 4-Methyl-2-oxopentanoate. (2R,3S)-3-Isopropylmalate + NAD+ <=> (2S)-2-Isopropyl-3-oxosuccinate + NADH + H+ (R04426, EC 1.1.1.85). Catalysed by 3-isopropylmalate dehydrogenase: NIASO_00655, NIASO_19475. Then: 4-Methyl-2-oxopentanoate + CO2 <=> (2S)-2-Isopropyl-3-oxosuccinate (R01652). Non-enzymatic.

Further reactions
  L-Threonine => 2-Oxobutanoate. L-Threonine <=> 2-Oxobutanoate + Ammonia (R00996, EC 4.3.1.19). Catalysed by threonine dehydratase: NIASO_19410.
  L-Leucine <=> 4-Methyl-2-oxopentanoate. L-Leucine + 2-Oxoglutarate <=> 4-Methyl-2-oxopentanoate + L-Glutamate (R01090, EC 2.6.1.42). Catalysed by branched-chain amino acid aminotransferase: NIASO_09465, NIASO_17765, NIASO_19260.

The pathway described above: Valine, leucine and isoleucine biosynthesis - Niabella soli
KEGG pathway nso00290
Class: Metabolism > Amino acid metabolism

Modules complete in this genome
  Valine/isoleucine biosynthesis, pyruvate => valine / 2-oxobutanoate => isoleucine (M00019)
  Isoleucine biosynthesis, pyruvate => 2-oxobutanoate (M00535)
  Isoleucine biosynthesis, threonine => 2-oxobutanoate => isoleucine (M00570)
  Leucine biosynthesis, 2-oxoisovalerate => 2-oxoisocaproate (M00432)
